EMBL GEMs Desulfobacter postgatei 2ac9: Membrane Metabolism
Organism: Desulfobacter postgatei 2ac9
10 reactions and 4 genes.
The model file names no subsystems; reactions are grouped by the subsystem or pathway that their identifiers have in BiGG, VMH, KEGG or MetaCyc, so a group may be only a fragment of its pathway.

- 3 H+ + (S)-Methylmalonyl-CoA + 2 Nicotinamide adenine dinucleotide phosphate - reduced + Arachidic acid → CO2 + Coenzyme A + H2O + 2 Nicotinamide adenine dinucleotide phosphate + Methyl behenic acid in the cytosol. FASm220, encoded by WP_004074485.1.
- 3 H+ + (S)-Methylmalonyl-CoA + 2 Nicotinamide adenine dinucleotide phosphate - reduced + Methyl behenic acid → CO2 + Coenzyme A + H2O + 2 Nicotinamide adenine dinucleotide phosphate + Dimethyl lignoceric acid in the cytosol. FASm240, encoded by WP_004074485.1.
- 3 H+ + (S)-Methylmalonyl-CoA + 2 Nicotinamide adenine dinucleotide phosphate - reduced + Dimethyl lignoceric acid → CO2 + Coenzyme A + H2O + 2 Nicotinamide adenine dinucleotide phosphate + Tri-methyl hexacosanoate in the cytosol. FASm260, encoded by WP_004074485.1.
- 3 H+ + (S)-Methylmalonyl-CoA + 2 Nicotinamide adenine dinucleotide phosphate - reduced + Tri-methyl hexacosanoate → CO2 + Coenzyme A + H2O + 2 Nicotinamide adenine dinucleotide phosphate + Tetra-methyl octacosanoate in the cytosol. FASm280, encoded by WP_004074485.1.
- 2 H+ + 2 Tetra-methyl octacosanoate + Phthiocerol A → 2 H2O + Phthiocerol dimycocerosate A (Mtb) in the cytosol. PDIMAS, no gene assigned.
- 5 L Glutamyl L alanine → L-Alanine + 5-Oxoproline in the cytosol. GGLUCT2, no gene assigned.
- 14 H+ + 2 Malonyl-CoA + 2 (S)-Methylmalonyl-CoA + 10 Nicotinamide adenine dinucleotide phosphate - reduced + Eicosanoyl-ACP (n-C20:0) → 2 CO2 + 4 Coenzyme A + 5 H2O + 10 Nicotinamide adenine dinucleotide phosphate + Phthiocerol precursor bound ACP in the cytosol. PREPTHS, encoded by WP_004073388.1 and WP_004074485.1 and WP_004075165.1 and WP_004075609.1.
- H2O + Phthiocerol precursor bound ACP → Acyl carrier protein + H+ + Phthiocerol precursor in the cytosol. PREPHACPH, no gene assigned.
- H+ + Phthiocerol precursor → CO2 + Phthiodolone in the cytosol. PHTHDLS, no gene assigned.
- S-Adenosyl-L-methionine + Nicotinamide adenine dinucleotide phosphate - reduced + Phthiodolone → S-Adenosyl-L-homocysteine + Nicotinamide adenine dinucleotide phosphate + Phthiocerol A in the cytosol. PHTHS, no gene assigned.